Organism: Solanum tuberosum
Source: MapMan bin assignment (Mercator4 v7, UniTato)

Genes assigned to this bin (1):
- Soltu.DM.07G016000

MapMan bin: 22 > 1 > 1 > 2 > 2
Identifier: 22.1.1.2.2
Parent bin: Vesicle trafficking > anterograde trafficking > Coat protein II (COPII) coatomer machinery > coat protein recruiting
